Pathway: Valine, leucine and isoleucine biosynthesis - Sphingomonas melonis
KEGG pathway smy00290
Organism: Sphingomonas melonis (Prokaryotes > Bacteria > Alphaproteobacteria > Sphingomonas)
Derived from the reference map by orthology, which does not show that the pathway is active here.
Class: Metabolism > Amino acid metabolism

Valine/isoleucine biosynthesis, pyruvate => valine / 2-oxobutanoate => isoleucine (module M00019, complete in this genome)
Step 1: Pyruvate => (S)-2-Acetolactate. (S)-2-Acetolactate + CO2 <=> 2 Pyruvate (R00226, EC 2.2.1.6). Catalysed by acetolactate synthase I/II/III large subunit: BJP26_05190, BJP26_18130; acetolactate synthase I/III small subunit: BJP26_18125.
Step 2: (S)-2-Acetolactate <=> 3-Hydroxy-3-methyl-2-oxobutanoic acid (R05071, EC 1.1.1.86). Catalysed by ketol-acid reductoisomerase: BJP26_18120.
Step 3: 3-Hydroxy-3-methyl-2-oxobutanoic acid <=> (R)-2,3-Dihydroxy-3-methylbutanoate. (R)-2,3-Dihydroxy-3-methylbutanoate + NADP+ <=> 3-Hydroxy-3-methyl-2-oxobutanoic acid + NADPH + H+ (R04440, EC 1.1.1.86). Catalysed by ketol-acid reductoisomerase: BJP26_18120.
- Alternative to steps 2-3: (S)-2-Acetolactate => (R)-2,3-Dihydroxy-3-methylbutanoate. (R)-2,3-Dihydroxy-3-methylbutanoate + NADP+ <=> (S)-2-Acetolactate + NADPH + H+ (R04439, EC 1.1.1.86). Catalysed by ketol-acid reductoisomerase: BJP26_18120.
Step 4: (R)-2,3-Dihydroxy-3-methylbutanoate => 3-Methyl-2-oxobutanoic acid. (R)-2,3-Dihydroxy-3-methylbutanoate <=> 3-Methyl-2-oxobutanoic acid + H2O (R04441, EC 4.2.1.9). Catalysed by dihydroxy-acid dehydratase: BJP26_09180.
Step 5: 3-Methyl-2-oxobutanoic acid => L-Valine. L-Valine + 2-Oxoglutarate <=> 3-Methyl-2-oxobutanoic acid + L-Glutamate (R01214, EC 2.6.1.42). Catalysed by branched-chain amino acid aminotransferase: BJP26_16255.
Step 6: New starting compound: 2-Oxobutanoate => (S)-2-Aceto-2-hydroxybutanoate. Pyruvate + 2-Oxobutanoate <=> (S)-2-Aceto-2-hydroxybutanoate + CO2 (R08648, EC 2.2.1.6). Catalysed by acetolactate synthase I/II/III large subunit: BJP26_05190, BJP26_18130; acetolactate synthase I/III small subunit: BJP26_18125.
Step 7: (S)-2-Aceto-2-hydroxybutanoate <=> (R)-3-Hydroxy-3-methyl-2-oxopentanoate (R05069, EC 1.1.1.86). Catalysed by ketol-acid reductoisomerase: BJP26_18120.
Step 8: (R)-3-Hydroxy-3-methyl-2-oxopentanoate <=> (R)-2,3-Dihydroxy-3-methylpentanoate. (R)-2,3-Dihydroxy-3-methylpentanoate + NADP+ <=> (R)-3-Hydroxy-3-methyl-2-oxopentanoate + NADPH + H+ (R05068, EC 1.1.1.86). Catalysed by ketol-acid reductoisomerase: BJP26_18120.
Step 9: (R)-2,3-Dihydroxy-3-methylpentanoate => (S)-3-Methyl-2-oxopentanoic acid. (R)-2,3-Dihydroxy-3-methylpentanoate <=> (S)-3-Methyl-2-oxopentanoic acid + H2O (R05070, EC 4.2.1.9). Catalysed by dihydroxy-acid dehydratase: BJP26_09180.
Step 10: (S)-3-Methyl-2-oxopentanoic acid => L-Isoleucine. L-Isoleucine + 2-Oxoglutarate <=> (S)-3-Methyl-2-oxopentanoic acid + L-Glutamate (R02199, EC 2.6.1.42). Catalysed by branched-chain amino acid aminotransferase: BJP26_16255.

Leucine biosynthesis, 2-oxoisovalerate => 2-oxoisocaproate (module M00432, complete in this genome)
Step 1: 3-Methyl-2-oxobutanoic acid + Acetyl-CoA => alpha-Isopropylmalate. alpha-Isopropylmalate + CoA <=> Acetyl-CoA + 3-Methyl-2-oxobutanoic acid + H2O (R01213, EC 2.3.3.13). Catalysed by 2-isopropylmalate synthase: BJP26_18110.
Step 2: alpha-Isopropylmalate <=> (2R,3S)-3-Isopropylmalate. alpha-Isopropylmalate <=> 2-Isopropylmaleate + H2O (R03968, EC 4.2.1.33). Catalysed by 3-isopropylmalate/(R)-2-methylmalate dehydratase large subunit: BJP26_17905; 3-isopropylmalate/(R)-2-methylmalate dehydratase small subunit: BJP26_17910. Then: (2R,3S)-3-Isopropylmalate <=> 2-Isopropylmaleate + H2O (R04001, EC 4.2.1.33). Catalysed by 3-isopropylmalate/(R)-2-methylmalate dehydratase large subunit: BJP26_17905; 3-isopropylmalate/(R)-2-methylmalate dehydratase small subunit: BJP26_17910.
Step 3: (2R,3S)-3-Isopropylmalate => 4-Methyl-2-oxopentanoate. (2R,3S)-3-Isopropylmalate + NAD+ <=> (2S)-2-Isopropyl-3-oxosuccinate + NADH + H+ (R04426, EC 1.1.1.85). Catalysed by 3-isopropylmalate dehydrogenase: BJP26_05770. Then: 4-Methyl-2-oxopentanoate + CO2 <=> (2S)-2-Isopropyl-3-oxosuccinate (R01652). Non-enzymatic.

Isoleucine biosynthesis, pyruvate => 2-oxobutanoate (module M00535, partly present)
Step 1: Pyruvate => (R)-2-Methylmalate. Reaction R07399. No gene is listed for this step.
Step 2: (R)-2-Methylmalate => 2-Methylmaleate. (R)-2-Methylmalate <=> 2-Methylmaleate + H2O (R03896, EC 4.2.1.35). Catalysed by 3-isopropylmalate/(R)-2-methylmalate dehydratase large subunit: BJP26_17905; 3-isopropylmalate/(R)-2-methylmalate dehydratase small subunit: BJP26_17910.
Step 3: 2-Methylmaleate => D-erythro-3-Methylmalate. 2-Methylmaleate + H2O <=> D-erythro-3-Methylmalate (R03898, EC 4.2.1.35). Catalysed by 3-isopropylmalate/(R)-2-methylmalate dehydratase large subunit: BJP26_17905; 3-isopropylmalate/(R)-2-methylmalate dehydratase small subunit: BJP26_17910.
Step 4: D-erythro-3-Methylmalate => 2-Oxobutanoate. 2-Oxobutanoate + CO2 + NADH + H+ <=> D-erythro-3-Methylmalate + NAD+ (R00994, EC 1.1.1.85). Catalysed by 3-isopropylmalate dehydrogenase: BJP26_05770.

Further reactions
- L-Threonine => 2-Oxobutanoate. L-Threonine <=> 2-Oxobutanoate + Ammonia (R00996, EC 4.3.1.19). Catalysed by threonine dehydratase: BJP26_17325, BJP26_06210.
- 3-Methyl-2-oxobutanoic acid => L-Valine. L-Valine + H2O + NAD+ <=> 3-Methyl-2-oxobutanoic acid + Ammonia + NADH + H+ (R01434, EC 1.4.1.9). Catalysed by leucine dehydrogenase: BJP26_10430.
- (S)-3-Methyl-2-oxopentanoic acid => L-Isoleucine. L-Isoleucine + NAD+ + H2O <=> (S)-3-Methyl-2-oxopentanoic acid + Ammonia + NADH + H+ (R02196, EC 1.4.1.9). Catalysed by leucine dehydrogenase: BJP26_10430.
- L-Leucine <=> 4-Methyl-2-oxopentanoate. L-Leucine + H2O + NAD+ <=> 4-Methyl-2-oxopentanoate + Ammonia + NADH + H+ (R01088, EC 1.4.1.9). Catalysed by leucine dehydrogenase: BJP26_10430.
- L-Leucine <=> 4-Methyl-2-oxopentanoate. L-Leucine + 2-Oxoglutarate <=> 4-Methyl-2-oxopentanoate + L-Glutamate (R01090, EC 2.6.1.42). Catalysed by branched-chain amino acid aminotransferase: BJP26_16255.

Modules complete in this genome
- Valine/isoleucine biosynthesis, pyruvate => valine / 2-oxobutanoate => isoleucine (M00019)
- Isoleucine biosynthesis, threonine => 2-oxobutanoate => isoleucine (M00570)
- Leucine biosynthesis, 2-oxoisovalerate => 2-oxoisocaproate (M00432)
